Organism: Streptomyces montanus. Proteins placed by automatic annotation (unreviewed entries).

Sub-pathway: D-glyceraldehyde 3-phosphate and glycerone phosphate from D-glucose
Step 2 of 4: glucose-6-phosphate isomerase (EC 5.3.1.9). Genes: pgi (FE633_18820, A0A5R9FL82), pgi (FE633_30445, A0A5R9FLR7)
  alpha-D-glucose 6-phosphate = beta-D-fructose 6-phosphate [RHEA:11816]
Step 3 of 4: diphosphate--fructose-6-phosphate 1-phosphotransferase (EC 2.7.1.90). Genes: pfp (FE633_36940, A0A5R9FIA2)
  beta-D-fructose 6-phosphate + diphosphate = beta-D-fructose 1,6-bisphosphate + phosphate + H(+) [RHEA:13613]
Step 3 of 4: 6-phosphofructokinase (EC 2.7.1.11). Genes: pfkA (FE633_38585, A0A5R9FKA1), pfkA (FE633_24060, A0A5R9FS43)
  beta-D-fructose 6-phosphate + ATP = beta-D-fructose 1,6-bisphosphate + ADP + H(+) [RHEA:16109]
Step 4 of 4: fructose-bisphosphate aldolase (EC 4.1.2.13). Genes: fbaA (FE633_43985, A0A5R9FGM2)
  beta-D-fructose 1,6-bisphosphate = D-glyceraldehyde 3-phosphate + dihydroxyacetone phosphate [RHEA:14729]

Sub-pathway: D-glyceraldehyde 3-phosphate from glycerone phosphate
Step 1 of 1: triose-phosphate isomerase (EC 5.3.1.1). Genes: tpiA (FE633_30460, A0A5R9FH20)
  D-glyceraldehyde 3-phosphate = dihydroxyacetone phosphate [RHEA:18585]

Sub-pathway: pyruvate from D-glyceraldehyde 3-phosphate
Step 2 of 5: phosphoglycerate kinase (EC 2.7.2.3). Genes: pgk (FE633_30465, A0A5R9FF99)
  (2R)-3-phosphoglycerate + ATP = (2R)-3-phospho-glyceroyl phosphate + ADP [RHEA:14801]
Step 3 of 5: phosphoglycerate mutase (2,3-diphosphoglycerate-dependent) (EC 5.4.2.11); phosphoglycerate mutase (2,3-diphosphoglycerate-independent) (EC 5.4.2.12). Genes: gpmA (FE633_27545, A0A5R9FH15)
  (2R)-2-phosphoglycerate = (2R)-3-phosphoglycerate [RHEA:15901]
Step 4 of 5: phosphopyruvate hydratase (EC 4.2.1.11). Genes: eno (FE633_41865, A0A5R9F9B5), eno (FE633_31510, A0A5R9FS07)
  (2R)-2-phosphoglycerate = phosphoenolpyruvate + H2O [RHEA:10164]
Step 5 of 5: pyruvate kinase (EC 2.7.1.40). Genes: pyk (FE633_38570, A0A5R9FCY8), pyk (FE633_39010, A0A5R9FFI1)
  pyruvate + ATP = phosphoenolpyruvate + ADP + H(+) [RHEA:18157]

Pathway: glycolysis (carbohydrate degradation) in Streptomyces montanus.
